One subsystem of EMBL GEMs Streptomyces lincolnensis NRRL 2936, a genome-scale metabolic model of Streptomyces lincolnensis NRRL 2936: 6 reactions and 4 genes.
The model file names no subsystems; reactions are grouped by the subsystem or pathway that their identifiers have in BiGG, VMH, KEGG or MetaCyc, so a group may be only a fragment of its pathway.

- H2O + Xylan (4 backbone units, 1 glcur side chain) <-> D-Glucuronate + Xylotetraose in the cytosol. Alpha-glucuronidase, de-branching xylan, encoded by SLINC_RS33950.
- 3 H2O + Xylotetraose <-> 4 D-Xylose in the cytosol. Exo-xylosidase, encoded by SLINC_RS07990 or SLINC_RS27275.
- 2 H2O + Xylotriose <-> 3 D-Xylose in the cytosol. Exo-xylosidase, encoded by SLINC_RS07990 or SLINC_RS27275.
- H2O + Xylobiose <-> 2 D-Xylose in the cytosol. Exo-xylosidase, encoded by SLINC_RS07990 or SLINC_RS27275.
- H2O + Xylan (12 backbone units, 3 glcur side chain) -> Xylan (4 backbone units, 1 glcur side chain) + Xylan (8 backbone units, 2 glcur side chain) in the extracellular space. Xylanase (endo-acting) (extracellular), encoded by SLINC_RS08225.
- H2O + Xylan (8 backbone units, 2 glcur side chain) -> 2 Xylan (4 backbone units, 1 glcur side chain) in the extracellular space. Xylanase (endo-acting) (extracellular), encoded by SLINC_RS08225.

Genes: SLINC_RS33950, SLINC_RS08225, SLINC_RS07990, SLINC_RS27275

Subsystem: Xylan Metabolism